Histidine metabolism - Leucobacter sp. HNU
KEGG pathway leuc00340
Organism: Leucobacter sp. HNU (Prokaryotes > Bacteria > Actinomycetota > Leucobacter)
Projected from a reference pathway through KEGG orthologs, so not all of it need apply to this organism.
Only part of this genome's gene assignments is listed here.
Class: Metabolism > Amino acid metabolism

Reactions
- 5-Phospho-alpha-D-ribose 1-diphosphate <=> 1-(5-Phospho-D-ribosyl)-ATP. 1-(5-Phospho-D-ribosyl)-ATP + Diphosphate <=> ATP + 5-Phospho-alpha-D-ribose 1-diphosphate (R01071, EC 2.4.2.17). Catalysed by ATP phosphoribosyltransferase: hisG (AB3K78_04685).
- Phosphoribosyl-AMP => 5-(5-Phospho-D-ribosylaminoformimino)-1-(5-phosphoribosyl)-imidazole-4-carboxamide. Phosphoribosyl-AMP + H2O <=> 5-(5-Phospho-D-ribosylaminoformimino)-1-(5-phosphoribosyl)-imidazole-4-carboxamide (R04037, EC 3.5.4.19). Catalysed by phosphoribosyl-AMP cyclohydrolase: hisI (AB3K78_04695).
- N-(5'-Phospho-D-1'-ribulosylformimino)-5-amino-1-(5''-phospho-D-ribosyl)-4-imidazolecarboxamide => D-erythro-1-(Imidazol-4-yl)glycerol 3-phosphate. N-(5'-Phospho-D-1'-ribulosylformimino)-5-amino-1-(5''-phospho-D-ribosyl)-4-imidazolecarboxamide + L-Glutamine <=> D-erythro-1-(Imidazol-4-yl)glycerol 3-phosphate + 1-(5'-Phosphoribosyl)-5-amino-4-imidazolecarboxamide + L-Glutamate (R04558, EC 4.3.2.10). Catalysed by imidazole glycerol-phosphate synthase subunit HisF: hisF (AB3K78_04690); imidazole glycerol-phosphate synthase subunit HisH: hisH (AB3K78_07890).
- Urocanate => 4-Imidazolone-5-propanoate. 4-Imidazolone-5-propanoate <=> Urocanate + H2O (R02914, EC 4.2.1.49). Catalysed by urocanate hydratase: hutU (AB3K78_02310).
- 4-Imidazolone-5-propanoate => N-Formimino-L-glutamate. 4-Imidazolone-5-propanoate + H2O <=> N-Formimino-L-glutamate (R02288, EC 3.5.2.7). Catalysed by imidazolonepropionase: hutI (AB3K78_02315).
- Imidazole-4-acetaldehyde => Imidazole-4-acetate. Imidazole-4-acetaldehyde + NAD+ + H2O <=> Imidazole-4-acetate + NADH + H+ (R04065, EC 1.2.1.3). Catalysed by aldehyde dehydrogenase (NAD+): AB3K78_01745.

Modules complete in this genome
- Histidine degradation, histidine => N-formiminoglutamate => glutamate (M00045)
